A KEGG organism pathway
Organism: Mus musculus (house mouse) (Eukaryotes > Animals > Mammals > Rodents)

Reactions:
  1D-myo-Inositol 3-phosphate => myo-Inositol. 1D-myo-Inositol 3-phosphate + H2O <=> myo-Inositol + Orthophosphate (R01187, EC 3.1.3.25). Catalysed by myo-inositol-1(or 4)-monophosphatase: Impa2 (114663), Impa1 (55980).
  myo-Inositol + CDP-diacylglycerol => 1-Phosphatidyl-D-myo-inositol. CDP-diacylglycerol + myo-Inositol <=> CMP + 1-Phosphatidyl-D-myo-inositol (R01802, EC 2.7.8.11). Catalysed by CDP-diacylglycerol--inositol 3-phosphatidyltransferase: Cdipt (52858).
  1-Phosphatidyl-D-myo-inositol => 1,2-Diacyl-sn-glycerol + Inositol 1-phosphate. 1-Phosphatidyl-D-myo-inositol + H2O <=> Inositol 1-phosphate + 1,2-Diacyl-sn-glycerol (R03332, EC 3.1.4.11). Catalysed by phosphatidylinositol phospholipase C, gamma-1: Plcg1 (18803); phosphatidylinositol phospholipase C, delta: Plcd1 (18799), Plcd4 (18802), Plcd3 (72469); phosphatidylinositol phospholipase C, beta: Plcb1 (18795), Plcb2 (18796), Plcb3 (18797), Plcb4 (18798); phosphatidylinositol phospholipase C, gamma-2: Plcg2 (234779); phosphatidylinositol phospholipase C, epsilon: Plce1 (74055); phosphatidylinositol phospholipase C, zeta: Plcz1 (114875).
  Inositol 1-phosphate => myo-Inositol. Inositol 1-phosphate + H2O <=> myo-Inositol + Orthophosphate (R01185, EC 3.1.3.25). Catalysed by myo-inositol-1(or 4)-monophosphatase: Impa2, Impa1.
  1,2-Diacyl-sn-glycerol => Phosphatidate. ATP + 1,2-Diacyl-sn-glycerol <=> ADP + Phosphatidate (R02240, EC 2.7.1.107). Catalysed by diacylglycerol kinase (ATP): Dgkz (104418), Dgkg (110197), Dgkq (110524), Dgka (13139), Dgkb (217480), Dgkd (227333), Dgki (320127), Dgkk (331374), Dgkh (380921), Dgke (56077).
  Phosphatidate => CDP-diacylglycerol. CTP + Phosphatidate <=> Diphosphate + CDP-diacylglycerol (R01799, EC 2.7.7.41). Catalysed by phosphatidate cytidylyltransferase: Cds2 (110911), Cds1 (74596).
  1-Phosphatidyl-D-myo-inositol => 1-Phosphatidyl-1D-myo-inositol 4-phosphate. ATP + 1-Phosphatidyl-D-myo-inositol <=> ADP + 1-Phosphatidyl-1D-myo-inositol 4-phosphate (R03361, EC 2.7.1.67). Catalysed by phosphatidylinositol 4-kinase A: Pi4ka (224020); phosphatidylinositol 4-kinase type 2: Pi4k2b (67073), Pi4k2a (84095); phosphatidylinositol 4-kinase B: Pi4kb (107650).
  1-Phosphatidyl-1D-myo-inositol 4-phosphate => 1-Phosphatidyl-D-myo-inositol 4,5-bisphosphate. ATP + 1-Phosphatidyl-1D-myo-inositol 4-phosphate <=> ADP + 1-Phosphatidyl-D-myo-inositol 4,5-bisphosphate (R03469, EC 2.7.1.68). Catalysed by 1-phosphatidylinositol-4-phosphate 5-kinase: Pip5k1c (18717), Pip5k1b (18719), Pip5k1a (18720).
  1-Phosphatidyl-D-myo-inositol 4,5-bisphosphate => D-myo-Inositol 1,4,5-trisphosphate + 1,2-Diacyl-sn-glycerol. 1-Phosphatidyl-D-myo-inositol 4,5-bisphosphate + H2O <=> D-myo-Inositol 1,4,5-trisphosphate + 1,2-Diacyl-sn-glycerol (R03435, EC 3.1.4.11). Catalysed by phosphatidylinositol phospholipase C, gamma-1: Plcg1; phosphatidylinositol phospholipase C, delta: Plcd1, Plcd4, Plcd3; phosphatidylinositol phospholipase C, beta: Plcb1, Plcb2, Plcb3, Plcb4; phosphatidylinositol phospholipase C, gamma-2: Plcg2; phosphatidylinositol phospholipase C, epsilon: Plce1; phosphatidylinositol phospholipase C, zeta: Plcz1.
  D-myo-Inositol 1,4,5-trisphosphate => 1D-myo-Inositol 1,4-bisphosphate. D-myo-Inositol 1,4,5-trisphosphate + H2O <=> 1D-myo-Inositol 1,4-bisphosphate + Orthophosphate (R03394, EC 3.1.3.56). Catalysed by inositol polyphosphate 5-phosphatase INPP5A: Inpp5a (212111).
  1D-myo-Inositol 1,4-bisphosphate => myo-Inositol 4-phosphate. 1D-myo-Inositol 1,3,4-trisphosphate + H2O <=> D-myo-Inositol 3,4-bisphosphate + Orthophosphate (R03427, EC 3.1.3.57). Catalysed by inositol polyphosphate 1-phosphatase: Inpp1 (16329).
  myo-Inositol 4-phosphate => myo-Inositol. myo-Inositol 4-phosphate + H2O <=> myo-Inositol + Orthophosphate (R01186, EC 3.1.3.25). Catalysed by myo-inositol-1(or 4)-monophosphatase: Impa2, Impa1.
  D-myo-Inositol 1,4,5-trisphosphate => 1D-myo-Inositol 1,3,4,5-tetrakisphosphate. ATP + D-myo-Inositol 1,4,5-trisphosphate <=> ADP + 1D-myo-Inositol 1,3,4,5-tetrakisphosphate (R03433, EC 2.7.1.127). Catalysed by 1D-myo-inositol-triphosphate 3-kinase: Itpka (228550), Itpkc (233011), Itpkb (320404).
  1D-myo-Inositol 1,3,4,5-tetrakisphosphate => 1D-myo-Inositol 1,3,4-trisphosphate. 1D-myo-Inositol 1,3,4,5-tetrakisphosphate + H2O <=> 1D-myo-Inositol 1,3,4-trisphosphate + Orthophosphate (R03430, EC 3.1.3.56). Catalysed by inositol polyphosphate 5-phosphatase INPP5A: Inpp5a.
  1D-myo-Inositol 1,3,4-trisphosphate => D-myo-Inositol 3,4-bisphosphate. 1D-myo-Inositol 1,4-bisphosphate + H2O <=> myo-Inositol 4-phosphate + Orthophosphate (R03393, EC 3.1.3.57). Catalysed by inositol polyphosphate 1-phosphatase: Inpp1.
  1D-myo-Inositol 1,3,4-trisphosphate => 1D-myo-Inositol 1,3,4,6-tetrakisphosphate. ATP + 1D-myo-Inositol 1,3,4-trisphosphate <=> ADP + 1D-myo-Inositol 1,3,4,6-tetrakisphosphate (R03429, EC 2.7.1.159). Catalysed by inositol-1,3,4-trisphosphate 5/6-kinase / inositol-tetrakisphosphate 1-kinase: Itpk1 (217837).
  1D-myo-Inositol 1,3,4,6-tetrakisphosphate => 1D-myo-Inositol 1,3,4,5,6-pentakisphosphate. ATP + 1D-myo-Inositol 1,3,4,6-tetrakisphosphate <=> ADP + 1D-myo-Inositol 1,3,4,5,6-pentakisphosphate (R03478, EC 2.7.1.140). Catalysed by inositol-polyphosphate multikinase: Ipmk (69718).
  1D-myo-Inositol 1,3,4,5,6-pentakisphosphate => Phytic acid. Phytic acid + ADP <=> 1D-myo-Inositol 1,3,4,5,6-pentakisphosphate + ATP (R05202, EC 2.7.1.158). Catalysed by inositol-pentakisphosphate 2-kinase: Ippk (75678).
  Phytic acid => 1-Diphosinositol pentakisphosphate. ATP + Phytic acid <=> ADP + 1-Diphosinositol pentakisphosphate (R05799, EC 2.7.4.24). Catalysed by inositol-hexakisphosphate/diphosphoinositol-pentakisphosphate 1-kinase: Ppip5k2 (227399), Ppip5k1 (327655).
  1-Diphosinositol pentakisphosphate => 1D-myo-Inositol 1,5-bis(diphosphate) 2,3,4,6-tetrakisphosphate. ATP + 1-Diphosinositol pentakisphosphate <=> ADP + 1D-myo-Inositol 1,5-bis(diphosphate) 2,3,4,6-tetrakisphosphate (R10548, EC 2.7.4.21). Catalysed by inositol-hexakisphosphate 5-kinase: Ip6k3 (271424), Ip6k1 (27399), Ip6k2 (76500).
  Phytic acid => 5-PP-InsP5. ATP + Phytic acid <=> ADP + 5-PP-InsP5 (R09087, EC 2.7.4.21). Catalysed by inositol-hexakisphosphate 5-kinase: Ip6k3, Ip6k1, Ip6k2.
  5-PP-InsP5 => 1D-myo-Inositol 1,5-bis(diphosphate) 2,3,4,6-tetrakisphosphate. ATP + 5-PP-InsP5 <=> ADP + 1D-myo-Inositol 1,5-bis(diphosphate) 2,3,4,6-tetrakisphosphate (R08964, EC 2.7.4.24). Catalysed by inositol-hexakisphosphate/diphosphoinositol-pentakisphosphate 1-kinase: Ppip5k2, Ppip5k1.
  1D-myo-Inositol 1,3,4-trisphosphate => D-myo-Inositol 1,3-bisphosphate. 1D-myo-Inositol 1,3,4-trisphosphate + H2O <=> D-myo-Inositol 1,3-bisphosphate + Orthophosphate (R10950, EC 3.1.3.66). Catalysed by inositol polyphosphate-4-phosphatase: Inpp4b (234515), Inpp4a (269180).
  D-myo-Inositol 1,3-bisphosphate => Inositol 1-phosphate. D-myo-Inositol 1,3-bisphosphate + H2O <=> Inositol 1-phosphate + Orthophosphate (R03330, EC 3.1.3.64). Catalysed by myotubularin: Mtm1 (17772).
  1D-myo-Inositol 1,3,4,5-tetrakisphosphate => 1D-myo-Inositol 1,3,4,5,6-pentakisphosphate. ATP + 1D-myo-Inositol 1,3,4,5-tetrakisphosphate <=> ADP + 1D-myo-Inositol 1,3,4,5,6-pentakisphosphate (R10953, EC 2.7.1.151). Catalysed by inositol-polyphosphate multikinase: Ipmk.
  D-myo-Inositol 1,4,5-trisphosphate => 1D-myo-Inositol 1,4,5,6-tetrakisphosphate. ATP + D-myo-Inositol 1,4,5-trisphosphate <=> ADP + 1D-myo-Inositol 1,4,5,6-tetrakisphosphate (R05800, EC 2.7.1.151). Catalysed by inositol-polyphosphate multikinase: Ipmk.
  1D-myo-Inositol 1,4,5,6-tetrakisphosphate => 1D-myo-Inositol 1,3,4,5,6-pentakisphosphate. ATP + 1D-myo-Inositol 1,4,5,6-tetrakisphosphate <=> ADP + 1D-myo-Inositol 1,3,4,5,6-pentakisphosphate (R05801, EC 2.7.1.151). Catalysed by inositol-polyphosphate multikinase: Ipmk.
  1-Phosphatidyl-D-myo-inositol 4,5-bisphosphate => 1-Phosphatidyl-1D-myo-inositol 4-phosphate. 1-Phosphatidyl-D-myo-inositol 4,5-bisphosphate + H2O <=> 1-Phosphatidyl-1D-myo-inositol 4-phosphate + Orthophosphate (R04404, EC 3.1.3.36). Catalysed by inositol polyphosphate 5-phosphatase INPP5B/F: Inpp5b (16330), Ocrl (320634); inositol polyphosphate 5-phosphatase INPP5E: Inpp5e (64436); synaptojanin: Synj1 (104015), Synj2 (20975).
  1-Phosphatidyl-1D-myo-inositol 4-phosphate => 1-Phosphatidyl-1D-myo-inositol 3,4-bisphosphate. ATP + 1-Phosphatidyl-1D-myo-inositol 4-phosphate <=> ADP + 1-Phosphatidyl-1D-myo-inositol 3,4-bisphosphate (R05795, EC 2.7.1.154). Catalysed by phosphatidylinositol-4-phosphate 3-kinase: Pik3c2a (18704), Pik3c2g (18705), Pik3c2b (240752); phosphoinositide-3-kinase regulatory subunit alpha/beta/delta: Pik3r1 (18708), Pik3r2 (18709), Pik3r3 (18710).
  1-Phosphatidyl-1D-myo-inositol 3,4-bisphosphate => 1-Phosphatidyl-1D-myo-inositol 3-phosphate. D-myo-Inositol 3,4-bisphosphate + H2O <=> 1D-myo-Inositol 3-phosphate + Orthophosphate (R04372, EC 3.1.3.66). Catalysed by inositol polyphosphate-4-phosphatase: Inpp4b, Inpp4a.
  1-Phosphatidyl-1D-myo-inositol 3-phosphate => 1-Phosphatidyl-D-myo-inositol. 1-Phosphatidyl-1D-myo-inositol 3-phosphate + H2O <=> 1-Phosphatidyl-D-myo-inositol + Orthophosphate (R03363, EC 3.1.3.64, 3.1.3.67). Catalysed by myotubularin: Mtm1; phosphatidylinositol-3,4,5-trisphosphate 3-phosphatase and dual-specificity protein phosphatase PTEN: Pten (19211).
  1-Phosphatidyl-D-myo-inositol => 1-Phosphatidyl-1D-myo-inositol 3-phosphate. ATP + 1-Phosphatidyl-D-myo-inositol <=> ADP + 1-Phosphatidyl-1D-myo-inositol 3-phosphate (R03362, EC 2.7.1.137, 2.7.1.154). Catalysed by phosphatidylinositol 3-kinase: Pik3c3 (225326); phosphatidylinositol-4-phosphate 3-kinase: Pik3c2a, Pik3c2g, Pik3c2b; phosphoinositide-3-kinase regulatory subunit alpha/beta/delta: Pik3r1, Pik3r2, Pik3r3.
  1-Phosphatidyl-1D-myo-inositol 3-phosphate => 1-Phosphatidyl-1D-myo-inositol 3,5-bisphosphate. ATP + 1-Phosphatidyl-1D-myo-inositol 3-phosphate <=> ADP + 1-Phosphatidyl-1D-myo-inositol 3,5-bisphosphate (R05802, EC 2.7.1.150). Catalysed by 1-phosphatidylinositol-3-phosphate 5-kinase: Pikfyve (18711).
  1-Phosphatidyl-1D-myo-inositol 3,5-bisphosphate => 1-Phosphatidyl-1D-myo-inositol 5-phosphate. 1-Phosphatidyl-1D-myo-inositol 3,5-bisphosphate + H2O <=> 1-Phosphatidyl-1D-myo-inositol 5-phosphate + Orthophosphate (R10928, EC 3.1.3.95). Catalysed by myotubularin: Mtm1; myotubularin-related protein 1/2: Mtmr1 (53332), Mtmr2 (77116); myotubularin-related protein 3/4: Mtmr4 (170749), Mtmr3 (74302); myotubularin-related protein 6/7/8: Mtmr6 (219135), Mtmr7 (54384); myotubularin-related protein 14: Mtmr14 (97287).
  1-Phosphatidyl-1D-myo-inositol 5-phosphate => 1-Phosphatidyl-D-myo-inositol 4,5-bisphosphate. ATP + 1-Phosphatidyl-1D-myo-inositol 5-phosphate <=> ADP + 1-Phosphatidyl-D-myo-inositol 4,5-bisphosphate (R05803, EC 2.7.1.149). Catalysed by 1-phosphatidylinositol-5-phosphate 4-kinase: Pip4k2b (108083), Pip4k2c (117150), Pip4k2a (18718).
  1-Phosphatidyl-D-myo-inositol 4,5-bisphosphate => Phosphatidylinositol-3,4,5-trisphosphate. ATP + 1-Phosphatidyl-D-myo-inositol 4,5-bisphosphate <=> ADP + Phosphatidylinositol-3,4,5-trisphosphate (R04545, EC 2.7.1.153). Catalysed by phosphatidylinositol-4,5-bisphosphate 3-kinase catalytic subunit alpha/beta/delta: Pik3ca (18706), Pik3cd (18707), Pik3cb (74769); phosphoinositide-3-kinase regulatory subunit alpha/beta/delta: Pik3r1, Pik3r2, Pik3r3.
  Phosphatidylinositol-3,4,5-trisphosphate => 1-Phosphatidyl-D-myo-inositol 4,5-bisphosphate. Phosphatidylinositol-3,4,5-trisphosphate + H2O <=> 1-Phosphatidyl-D-myo-inositol 4,5-bisphosphate + Orthophosphate (R04513, EC 3.1.3.67). Catalysed by phosphatidylinositol-3,4,5-trisphosphate 3-phosphatase and dual-specificity protein phosphatase PTEN: Pten.
  1-Phosphatidyl-D-myo-inositol 4,5-bisphosphate => 1-Phosphatidyl-1D-myo-inositol 5-phosphate. 1-Phosphatidyl-D-myo-inositol 4,5-bisphosphate + H2O <=> 1-Phosphatidyl-1D-myo-inositol 5-phosphate + Orthophosphate (R08981, EC 3.1.3.78). Catalysed by phosphatidylinositol-4,5-bisphosphate 4-phosphatase: Pip4p1 (219024), Pip4p2 (72519).
  Phosphatidylinositol-3,4,5-trisphosphate => 1-Phosphatidyl-1D-myo-inositol 3,4-bisphosphate. Phosphatidylinositol-3,4,5-trisphosphate + H2O <=> 1-Phosphatidyl-1D-myo-inositol 3,4-bisphosphate + Orthophosphate (R09827, EC 3.1.3.36, 3.1.3.86). Catalysed by inositol polyphosphate 5-phosphatase INPP5B/F: Inpp5b, Ocrl; phosphatidylinositol-3,4,5-trisphosphate 5-phosphatase 1: Inpp5d (16331); phosphatidylinositol-3,4,5-trisphosphate 5-phosphatase 2: Inppl1 (16332); inositol polyphosphate 5-phosphatase INPP5E: Inpp5e; synaptojanin: Synj1, Synj2.
  1-Phosphatidyl-1D-myo-inositol 3,4-bisphosphate => 1-Phosphatidyl-1D-myo-inositol 4-phosphate. 1-Phosphatidyl-1D-myo-inositol 3,4-bisphosphate + H2O <=> 1-Phosphatidyl-1D-myo-inositol 4-phosphate + Orthophosphate (R06875, EC 3.1.3.64). Catalysed by myotubularin: Mtm1.
  1-Phosphatidyl-1D-myo-inositol 4-phosphate => 1,2-Diacyl-sn-glycerol + 1D-myo-Inositol 1,4-bisphosphate. 1-Phosphatidyl-1D-myo-inositol 4-phosphate + H2O <=> 1D-myo-Inositol 1,4-bisphosphate + 1,2-Diacyl-sn-glycerol (R10952, EC 3.1.4.11). Catalysed by phosphatidylinositol phospholipase C, gamma-1: Plcg1; phosphatidylinositol phospholipase C, delta: Plcd1, Plcd4, Plcd3; phosphatidylinositol phospholipase C, beta: Plcb1, Plcb2, Plcb3, Plcb4; phosphatidylinositol phospholipase C, gamma-2: Plcg2; phosphatidylinositol phospholipase C, epsilon: Plce1; phosphatidylinositol phospholipase C, zeta: Plcz1.
  1-Phosphatidyl-1D-myo-inositol 4-phosphate => 1-Phosphatidyl-D-myo-inositol. 1-Phosphatidyl-1D-myo-inositol 4-phosphate + H2O <=> 1-Phosphatidyl-D-myo-inositol + Orthophosphate (R11680, EC 3.1.3.-). Catalysed by phosphatidylinositol 4-phosphatase: Sacm1l (83493); phosphatidylinositol 4-phosphatase: Inpp5f (101490).
  1-Phosphatidyl-D-myo-inositol => 1-Phosphatidyl-1D-myo-inositol 5-phosphate. ATP + 1-Phosphatidyl-D-myo-inositol <=> ADP + 1-Phosphatidyl-1D-myo-inositol 5-phosphate (R10951, EC 2.7.1.150). Catalysed by 1-phosphatidylinositol-3-phosphate 5-kinase: Pikfyve.

Other genes on the map:
  Calm1 (12313): calmodulin-1 isoform 2 [K02183]
  Calm2 (12314): calmodulin-2 isoform 1 [K02183]
  Calm3 (12315): calmodulin-3 [K02183]
  Itpr1 (16438): inositol 1,4,5-trisphosphate receptor type 1 [K04958]
  Itpr2 (16439): inositol 1,4,5-trisphosphate receptor type 2 isoform 1 [K04959]
  Itpr3 (16440): inositol 1,4,5-trisphosphate receptor type 3 [K04960]
  Prkca (18750): protein kinase C alpha type [K02677; EC 2.7.11.13]
  Prkcb (18751): protein kinase C beta type isoform 2 [K02677, K19662; EC 2.7.11.13, 2.7.11.13]
  Prkcg (18752): protein kinase C gamma type isoform 1 [K19663; EC 2.7.11.13]
  Bpnt2 (242291): Golgi-resident adenosine 3',5'-bisphosphate 3'-phosphatase [K15759; EC 3.1.3.7]
  Calm5 (494124): calmodulin 5 [K02183]
  Calml3 (70405): calmodulin-like protein 3 [K02183]
  Calml4 (75600): calmodulin-like protein 4 isoform a [K02183]
  Calm4 (80796): calmodulin-4 [K02183]

Compounds on the reference map, across all species:
Calcium cation; myo-Inositol; CDP-diacylglycerol; Phosphatidate; 1,2-Diacyl-sn-glycerol; Inositol 1-phosphate; 1-Phosphatidyl-D-myo-inositol; Phytic acid; 1D-myo-Inositol 1,4-bisphosphate; 1D-myo-Inositol 1,3,4-trisphosphate; D-myo-Inositol 1,4,5-trisphosphate; 1D-myo-Inositol 1,3,4,5-tetrakisphosphate; 1-Phosphatidyl-1D-myo-inositol 4-phosphate; 1D-myo-Inositol 1,3,4,5,6-pentakisphosphate; myo-Inositol 4-phosphate; 1D-myo-Inositol 3-phosphate; D-myo-Inositol 1,3-bisphosphate; D-myo-Inositol 3,4-bisphosphate; 1D-myo-Inositol 1,3,4,6-tetrakisphosphate; 1-Phosphatidyl-1D-myo-inositol 3-phosphate; 1-Phosphatidyl-D-myo-inositol 4,5-bisphosphate; Phosphatidylinositol-3,4,5-trisphosphate; 1-Diphosinositol pentakisphosphate; 5-PP-InsP5; 1-Phosphatidyl-1D-myo-inositol 3,4-bisphosphate; 1D-myo-Inositol 1,4,5,6-tetrakisphosphate; 1-Phosphatidyl-1D-myo-inositol 3,5-bisphosphate; 1-Phosphatidyl-1D-myo-inositol 5-phosphate; 1D-myo-Inositol 1,5-bis(diphosphate) 2,3,4,6-tetrakisphosphate

Name of this pathway: Phosphatidylinositol signaling system - Mus musculus (house mouse)
KEGG pathway mmu04070
Class: Environmental Information Processing > Signal transduction

Related pathways:
  Calcium signaling pathway; Endocytosis; PI3K-Akt signaling pathway; Focal adhesion

References:
  Sasaki T et al. Mammalian phosphoinositide kinases and phosphatases. Prog Lipid Res 48:307-43 (2009) doi:10.1016/j.plipres.2009.06.001
  Shears SB. Diphosphoinositol polyphosphates: metabolic messengers? Mol Pharmacol 76:236-52 (2009) doi:10.1124/mol.109.055897
